Clusters of the STRING functional association network
Organism: Corynebacterium efficiens
Each line gives the genes, then the name.

BAC19115.1 (Putative benzoate 1,2-dioxygenase reductase); gene:10742737 (Putative benzoate 1,2-dioxygenase reductase); BAC19117.1 (Putative benzoate 1,2-dioxygenase reductase); gene:10742739 (Putative dehydrogenase); BAC19119.1 (Putative transcription regulator) -> Xylene degradation
gene:10741541 (Putative 4-hydroxybenzoate 3-monooxygenase); gene:10742729 (Putative gamma-carboxymuconolactone decarboxylase); BAC19109.1 (Putative 3-carboxy-cis,cis-muconate cycloisomerase); gene:10742731 (Putative protocatechuate 3,4-dioxygenase alpha chain); BAC19111.1 (Putative protocatechuate 3,4-dioxygenase beta chain) -> Dioxygenase, and 3,4-dihydroxybenzoate catabolic process
BAC17443.1 (Putative regulatory protein); gene:10741036 (Putative vanillate O-demethylase oxygenase subunit A); BAC17445.1 (Putative vanillate O-demethylase oxygenase subunit B); gene:10741038 (Putative transport protein); BAC19525.1 (Putative transport protein); gene:10743164 (DUF5129 domain-containing protein) -> Mixed, incl. Oxidoreductase FAD-binding domain, and Cholesterol metabolic process
BAC18798.1 (Conserved hypothetical protein); gene:10742647 (Uncharacterized protein); ectP (Ectoine/proline/glycine betaine trnasporter EctP); gene:10742649 (Putative transcription regulator); BAC19029.1 (Putative phenol 2-monooxygenase) -> Chlorocyclohexane and chlorobenzene degradation, and HTH domain AraC-type, conserved site
gene:10740706 (Uncharacterized protein); gene:10740837 (Putative transcription regulator); BAC17250.1 (Putative shikimate transport protein ShiA); gene:10740839 (Uncharacterized protein); gene:10743294 (VanZ domain-containing protein); BAC19655.1 (Conserved hypothetical protein); gene:10743296 (Uncharacterized protein); BAC19657.1 (Conserved hypothetical protein) -> Mixed, incl. VanZ-like, and Nitroreductase
BAC16813.1 (Putative DNA polymerase III beta subunit); recF (DNA replication and repair protein RecF); BAC16815.1 (Conserved hypothetical protein); gyrB (DNA gyrase subunit B); gyrA (Putative DNA gyrase subunit A); BAC17017.1 (Conserved hypothetical protein); gene:10740604 (SUFU domain-containing protein); dnaX (Putative DNA polymerase III gamma subunit); gene:10740606 (Nucleoid-associated protein CE0210); recR (Putative recombination protein); gene:10740610 (Putative DNA polymerase III); topA (DNA topoisomerase 1); gene:10740708 (DNA polymerase III delta' subunit); BAC17435.1 (Hypothetical protein); gene:10741028 (Uncharacterized protein); BAC17437.1 (Hypothetical protein); gene:10741030 (UmuC domain-containing protein); dnaE2 (Error-prone DNA polymerase); BAC17740.1 (Putative ATP-dependent DNA helicase); BAC17778.1 (Putative ATP-dependent DNA helicase); xseB (Exodeoxyribonuclease 7 small subunit); xseA (Putative exodeoxyribonuclease, large subunit); BAC17950.1 (Putative transport protein); BAC18026.1 (Conserved hypothetical protein); gene:10741673 (Metallophos domain-containing protein); BAC18076.1 (Conserved hypothetical protein); gene:10741748 (Exonuclease domain-containing protein); polA (Putative DNA polymerase I); uvrB (UvrABC system protein B); uvrA (UvrABC system protein A); uvrC (UvrABC system protein C); priA (Conserved hypothetical protein); BAC18564.1 (Conserved hypothetical protein); rubB (Holliday junction DNA-helicase RuvB); rubA (Holliday junction DNA-helicase RuvA); rubC (Crossover junction endodeoxyribonuclease RuvC); gene:10742197 (Probable transcriptional regulatory protein CE1776); lexA (Putative SOS response repressor LexA); recX (Regulatory protein RecX); recA (Recombination protein RecA); BAC18825.1 (Putative DNA polymerase III epsilon subunit); gene:10742457 (DNA polymerase III subunit alpha); dinB (Putative DNA-damage-inducible protein P); dnaG (DNA primase); gene:10742678 (DNA_pol3_delta domain-containing protein); gene:10742783 (Putative single-strand DNA binding protein); gene:10742932 (Putative protease II); gene:10742962 (SpoU_sub_bind domain-containing protein); cysS-2 (Conserved hypothetical protein); gene:10742964 (Uncharacterized protein); radA (Putative DNA repair protein); disA (DNA integrity scanning protein DisA); gene:10743266 (Replicative DNA helicase); ssb (Putative single-strand binding protein); BAC19721.1 (Putative phosphoesterase) -> Mixed, incl. Homologous recombination, and DNA repair complex
BAC16813.1 (Putative DNA polymerase III beta subunit); recF (DNA replication and repair protein RecF); BAC16815.1 (Conserved hypothetical protein); gyrB (DNA gyrase subunit B); gyrA (Putative DNA gyrase subunit A); BAC17017.1 (Conserved hypothetical protein); gene:10740604 (SUFU domain-containing protein); dnaX (Putative DNA polymerase III gamma subunit); gene:10740606 (Nucleoid-associated protein CE0210); recR (Putative recombination protein); gene:10740610 (Putative DNA polymerase III); topA (DNA topoisomerase 1); gene:10740708 (DNA polymerase III delta' subunit); BAC17435.1 (Hypothetical protein); gene:10741028 (Uncharacterized protein); BAC17437.1 (Hypothetical protein); gene:10741030 (UmuC domain-containing protein); dnaE2 (Error-prone DNA polymerase); BAC17740.1 (Putative ATP-dependent DNA helicase); BAC17778.1 (Putative ATP-dependent DNA helicase); xseB (Exodeoxyribonuclease 7 small subunit); xseA (Putative exodeoxyribonuclease, large subunit); BAC17950.1 (Putative transport protein); BAC18026.1 (Conserved hypothetical protein); gene:10741673 (Metallophos domain-containing protein); BAC18076.1 (Conserved hypothetical protein); gene:10741748 (Exonuclease domain-containing protein); polA (Putative DNA polymerase I); uvrB (UvrABC system protein B); uvrA (UvrABC system protein A); uvrC (UvrABC system protein C); priA (Conserved hypothetical protein); BAC18564.1 (Conserved hypothetical protein); rubB (Holliday junction DNA-helicase RuvB); rubA (Holliday junction DNA-helicase RuvA); rubC (Crossover junction endodeoxyribonuclease RuvC); gene:10742197 (Probable transcriptional regulatory protein CE1776); lexA (Putative SOS response repressor LexA); recX (Regulatory protein RecX); recA (Recombination protein RecA); BAC18825.1 (Putative DNA polymerase III epsilon subunit); gene:10742457 (DNA polymerase III subunit alpha); dinB (Putative DNA-damage-inducible protein P); dnaG (DNA primase); gene:10742678 (DNA_pol3_delta domain-containing protein); gene:10742783 (Putative single-strand DNA binding protein); gene:10742932 (Putative protease II); gene:10743266 (Replicative DNA helicase); ssb (Putative single-strand binding protein); BAC19721.1 (Putative phosphoesterase) -> Mixed, incl. Homologous recombination, and DNA repair complex
gene:10740502 (Uncharacterized protein); BAC16923.1 (Hypothetical protein); gene:10740504 (Mrr_cat domain-containing protein); gene:10740507 (Putative salicylate hydroxylase); BAC16928.1 (Hypothetical protein); BAC19424.1 (Hypothetical protein); gene:10743062 (Putative transposase); BAC19667.1 (Hypothetical protein); gene:10743308 (MDMPI_N domain-containing protein); BAC19669.1 (Conserved hypothetical protein); gene:10743310 (Putative 1,2-dioxygenase); BAC19673.1 (Conserved hypothetical protein) -> Mixed, incl. 3-hydroxybenzoate 6-monooxygenase activity, and Tyrosine metabolism
BAC19667.1 (Hypothetical protein); gene:10743308 (MDMPI_N domain-containing protein); BAC19669.1 (Conserved hypothetical protein); gene:10743310 (Putative 1,2-dioxygenase); BAC19673.1 (Conserved hypothetical protein) -> Tyrosine metabolism, and 3-hydroxybenzoate 6-monooxygenase activity
BAC16813.1 (Putative DNA polymerase III beta subunit); recF (DNA replication and repair protein RecF); BAC16815.1 (Conserved hypothetical protein); gyrB (DNA gyrase subunit B); gyrA (Putative DNA gyrase subunit A); dnaX (Putative DNA polymerase III gamma subunit); gene:10740610 (Putative DNA polymerase III); topA (DNA topoisomerase 1); gene:10740708 (DNA polymerase III delta' subunit); BAC17435.1 (Hypothetical protein); gene:10741028 (Uncharacterized protein); BAC17437.1 (Hypothetical protein); gene:10741030 (UmuC domain-containing protein); dnaE2 (Error-prone DNA polymerase); BAC17740.1 (Putative ATP-dependent DNA helicase); BAC17778.1 (Putative ATP-dependent DNA helicase); xseB (Exodeoxyribonuclease 7 small subunit); xseA (Putative exodeoxyribonuclease, large subunit); BAC17950.1 (Putative transport protein); BAC18026.1 (Conserved hypothetical protein); gene:10741673 (Metallophos domain-containing protein); BAC18076.1 (Conserved hypothetical protein); gene:10741748 (Exonuclease domain-containing protein); polA (Putative DNA polymerase I); uvrB (UvrABC system protein B); uvrA (UvrABC system protein A); uvrC (UvrABC system protein C); priA (Conserved hypothetical protein); BAC18564.1 (Conserved hypothetical protein); rubB (Holliday junction DNA-helicase RuvB); rubA (Holliday junction DNA-helicase RuvA); rubC (Crossover junction endodeoxyribonuclease RuvC); gene:10742197 (Probable transcriptional regulatory protein CE1776); lexA (Putative SOS response repressor LexA); recX (Regulatory protein RecX); recA (Recombination protein RecA); BAC18825.1 (Putative DNA polymerase III epsilon subunit); gene:10742457 (DNA polymerase III subunit alpha); dinB (Putative DNA-damage-inducible protein P); dnaG (DNA primase); gene:10742678 (DNA_pol3_delta domain-containing protein); gene:10742783 (Putative single-strand DNA binding protein); gene:10743266 (Replicative DNA helicase); ssb (Putative single-strand binding protein); BAC19721.1 (Putative phosphoesterase) -> Mixed, incl. Homologous recombination, and DNA repair complex
gene:10740502 (Uncharacterized protein); BAC16923.1 (Hypothetical protein); gene:10740504 (Mrr_cat domain-containing protein); gene:10740507 (Putative salicylate hydroxylase); BAC16928.1 (Hypothetical protein) -> Mixed, incl. Naphthalene degradation, and PucR C-terminal helix-turn-helix domain
BAC16813.1 (Putative DNA polymerase III beta subunit); recF (DNA replication and repair protein RecF); BAC16815.1 (Conserved hypothetical protein); gyrB (DNA gyrase subunit B); gyrA (Putative DNA gyrase subunit A); dnaX (Putative DNA polymerase III gamma subunit); gene:10740610 (Putative DNA polymerase III); topA (DNA topoisomerase 1); gene:10740708 (DNA polymerase III delta' subunit); BAC17740.1 (Putative ATP-dependent DNA helicase); BAC17778.1 (Putative ATP-dependent DNA helicase); xseB (Exodeoxyribonuclease 7 small subunit); xseA (Putative exodeoxyribonuclease, large subunit); BAC17950.1 (Putative transport protein); BAC18026.1 (Conserved hypothetical protein); gene:10741673 (Metallophos domain-containing protein); BAC18076.1 (Conserved hypothetical protein); gene:10741748 (Exonuclease domain-containing protein); polA (Putative DNA polymerase I); uvrB (UvrABC system protein B); uvrA (UvrABC system protein A); uvrC (UvrABC system protein C); priA (Conserved hypothetical protein); BAC18564.1 (Conserved hypothetical protein); rubB (Holliday junction DNA-helicase RuvB); rubA (Holliday junction DNA-helicase RuvA); rubC (Crossover junction endodeoxyribonuclease RuvC); gene:10742197 (Probable transcriptional regulatory protein CE1776); lexA (Putative SOS response repressor LexA); recX (Regulatory protein RecX); recA (Recombination protein RecA); BAC18825.1 (Putative DNA polymerase III epsilon subunit); gene:10742457 (DNA polymerase III subunit alpha); dinB (Putative DNA-damage-inducible protein P); dnaG (DNA primase); gene:10742678 (DNA_pol3_delta domain-containing protein); gene:10742783 (Putative single-strand DNA binding protein); gene:10743266 (Replicative DNA helicase); ssb (Putative single-strand binding protein); BAC19721.1 (Putative phosphoesterase) -> Mixed, incl. Homologous recombination, and DNA repair complex
BAC17061.1 (Hypothetical protein); gene:10740648 (Uncharacterized protein); BAC17239.1 (Hypothetical protein); gene:10740829 (HTH_17 domain-containing protein); gene:10742551 (Uncharacterized protein); BAC18934.1 (Putative transport protein) -> Mixed, incl. Helix-turn-helix domain, and Protein import
topA (DNA topoisomerase 1); BAC17740.1 (Putative ATP-dependent DNA helicase); BAC17778.1 (Putative ATP-dependent DNA helicase); BAC17950.1 (Putative transport protein); gene:10741673 (Metallophos domain-containing protein); BAC18076.1 (Conserved hypothetical protein); polA (Putative DNA polymerase I); uvrB (UvrABC system protein B); uvrA (UvrABC system protein A); uvrC (UvrABC system protein C); BAC18564.1 (Conserved hypothetical protein); rubB (Holliday junction DNA-helicase RuvB); rubA (Holliday junction DNA-helicase RuvA); rubC (Crossover junction endodeoxyribonuclease RuvC); gene:10742197 (Probable transcriptional regulatory protein CE1776); lexA (Putative SOS response repressor LexA); recX (Regulatory protein RecX); recA (Recombination protein RecA); dinB (Putative DNA-damage-inducible protein P); BAC19721.1 (Putative phosphoesterase) -> Mixed, incl. SOS response, and DNA repair complex
BAC16870.1 (Putative 2-keto-3-deoxygluconate permease); BAC17130.1 (Hypothetical protein); gene:10740719 (DctM domain-containing protein); BAC17373.1 (Putative transcription regulator); BAC17537.1 (Conserved hypothetical protein); gene:10741130 (Uncharacterized protein); BAC17874.1 (Conserved hypothetical protein); gene:10741473 (AHS1 domain-containing protein); pxpA (Putative lactam utilization protein); gene:10741475 (Uncharacterized protein); BAC17878.1 (Putative transcription regulator); gene:10741477 (Uncharacterized protein); BAC17880.1 (Hypothetical protein); BAC17882.1 (Putative transcription regulator); BAC17884.1 (Hypothetical protein); BAC18235.1 (Hypothetical protein); gene:10741840 (Uncharacterized protein); BAC18253.1 (Putative amino acid ABC transporter ATP-binding protein); gene:10741858 (Putative amino acid ABC transporter permease protein); BAC18255.1 (Hypothetical protein); gene:10741860 (Putative secreted protein); BAC18257.1 (Hypothetical protein); gene:10741862 (Uncharacterized protein); BAC18259.1 (Putative transposase); gene:10741998 (Glutamate periplasmic binding protein); gluA (Glutamate transporter ATP-binding protein GluA); gluB (Glutamate-binding protein GluB); gluC (Glutamate transport system permease protein GluC); gluD (Glutamate transporter permease protein GluD); BAC19033.1 (Putative transcription regulator); gene:10742670 (Putative C4-dicarboxylate permease large protein); BAC19050.1 (Putative C4-dicarboxylate permease small protein); gene:10742672 (Putative C4-dicarboxylate binding protein); gene:10742832 (Uncharacterized protein); BAC19206.1 (Conserved hypothetical protein); BAC19231.1 (Hypothetical protein); gene:10742860 (Putative transcription factor); BAC19671.1 (Putative transcription regulator) -> Mixed, incl. Organic acid transport, and GntR, C-terminal
BAC17740.1 (Putative ATP-dependent DNA helicase); BAC17950.1 (Putative transport protein); uvrB (UvrABC system protein B); uvrA (UvrABC system protein A); uvrC (UvrABC system protein C); rubB (Holliday junction DNA-helicase RuvB); rubA (Holliday junction DNA-helicase RuvA); rubC (Crossover junction endodeoxyribonuclease RuvC); gene:10742197 (Probable transcriptional regulatory protein CE1776); lexA (Putative SOS response repressor LexA); recX (Regulatory protein RecX); recA (Recombination protein RecA); dinB (Putative DNA-damage-inducible protein P) -> SOS response, and UmuC domain
BAC17130.1 (Hypothetical protein); gene:10740719 (DctM domain-containing protein); BAC17373.1 (Putative transcription regulator); BAC17537.1 (Conserved hypothetical protein); gene:10741130 (Uncharacterized protein); BAC17874.1 (Conserved hypothetical protein); gene:10741473 (AHS1 domain-containing protein); pxpA (Putative lactam utilization protein); gene:10741475 (Uncharacterized protein); BAC17878.1 (Putative transcription regulator); gene:10741477 (Uncharacterized protein); BAC17880.1 (Hypothetical protein); BAC17882.1 (Putative transcription regulator); BAC17884.1 (Hypothetical protein); BAC18235.1 (Hypothetical protein); gene:10741840 (Uncharacterized protein); BAC19033.1 (Putative transcription regulator); gene:10742670 (Putative C4-dicarboxylate permease large protein); BAC19050.1 (Putative C4-dicarboxylate permease small protein); gene:10742672 (Putative C4-dicarboxylate binding protein); gene:10742860 (Putative transcription factor); BAC19671.1 (Putative transcription regulator) -> Mixed, incl. GntR, C-terminal, and TRAP C4-dicarboxylate transport system permease DctM subunit
BAC17373.1 (Putative transcription regulator); BAC17874.1 (Conserved hypothetical protein); gene:10741473 (AHS1 domain-containing protein); pxpA (Putative lactam utilization protein); gene:10741475 (Uncharacterized protein); BAC17878.1 (Putative transcription regulator); gene:10741477 (Uncharacterized protein); BAC17880.1 (Hypothetical protein); BAC17882.1 (Putative transcription regulator); BAC18235.1 (Hypothetical protein); gene:10741840 (Uncharacterized protein); BAC19033.1 (Putative transcription regulator); gene:10742860 (Putative transcription factor); BAC19671.1 (Putative transcription regulator) -> Mixed, incl. GntR, C-terminal, and Bacterial transcriptional regulator
BAC17373.1 (Putative transcription regulator); BAC17878.1 (Putative transcription regulator); BAC17882.1 (Putative transcription regulator); BAC19033.1 (Putative transcription regulator); gene:10742860 (Putative transcription factor); BAC19671.1 (Putative transcription regulator) -> GntR, C-terminal, and Bacterial transcriptional regulator
BAC17874.1 (Conserved hypothetical protein); gene:10741473 (AHS1 domain-containing protein); pxpA (Putative lactam utilization protein); gene:10741475 (Uncharacterized protein); gene:10741477 (Uncharacterized protein); BAC17880.1 (Hypothetical protein) -> Mixed, incl. Cyclophilin-like domain superfamily, and 5-oxoprolinase (ATP-hydrolyzing) activity
BAC17740.1 (Putative ATP-dependent DNA helicase); BAC17950.1 (Putative transport protein); uvrB (UvrABC system protein B); uvrA (UvrABC system protein A); uvrC (UvrABC system protein C) -> Excinuclease repair complex
BAC17130.1 (Hypothetical protein); gene:10740719 (DctM domain-containing protein); BAC17884.1 (Hypothetical protein); gene:10742670 (Putative C4-dicarboxylate permease large protein); BAC19050.1 (Putative C4-dicarboxylate permease small protein); gene:10742672 (Putative C4-dicarboxylate binding protein) -> TRAP transporter solute receptor DctP, and TRAP C4-dicarboxylate transport system permease DctM subunit
BAC18253.1 (Putative amino acid ABC transporter ATP-binding protein); gene:10741858 (Putative amino acid ABC transporter permease protein); BAC18255.1 (Hypothetical protein); gene:10741860 (Putative secreted protein); BAC18257.1 (Hypothetical protein); gene:10741862 (Uncharacterized protein); BAC18259.1 (Putative transposase); gene:10741998 (Glutamate periplasmic binding protein); gluA (Glutamate transporter ATP-binding protein GluA); gluB (Glutamate-binding protein GluB); gluC (Glutamate transport system permease protein GluC); gluD (Glutamate transporter permease protein GluD) -> Mixed, incl. Amino-acid transport, and Bacterial periplasmic substrate-binding proteins
gene:10741998 (Glutamate periplasmic binding protein); gluA (Glutamate transporter ATP-binding protein GluA); gluB (Glutamate-binding protein GluB); gluC (Glutamate transport system permease protein GluC); gluD (Glutamate transporter permease protein GluD) -> Amino-acid transport
gene:10741060 (Putative tRNA (cytidine(34)-2'-O)-methyltransferase); gene:10741062 (Uncharacterized protein); BAC18405.1 (Putative transport protein); gene:10742015 (Putative purine phosphoribosyltransferase); BAC18407.1 (Hypothetical protein); mntP (Putative manganese efflux pump MntP); BAC18409.1 (Conserved hypothetical protein); BAC19010.1 (Putative transport protein); gene:10742632 (Putative transcription regulator); gene:10742925 (Uncharacterized protein); gene:10743040 (N-acetyltransferase domain-containing protein) -> Mostly uncharacterized, incl. Molecular transducer activity, and Arsenical-resistance protein Acr3
gene:10741060 (Putative tRNA (cytidine(34)-2'-O)-methyltransferase); gene:10741062 (Uncharacterized protein); BAC19010.1 (Putative transport protein); gene:10742632 (Putative transcription regulator); gene:10742925 (Uncharacterized protein); gene:10743040 (N-acetyltransferase domain-containing protein) -> Mixed, incl. Molecular transducer activity, and UDP-N-acetylglucosamine metabolic process
BAC18405.1 (Putative transport protein); gene:10742015 (Putative purine phosphoribosyltransferase); BAC18407.1 (Hypothetical protein); mntP (Putative manganese efflux pump MntP); BAC18409.1 (Conserved hypothetical protein) -> Mixed, incl. Arsenical-resistance protein Acr3, and Manganese ion transport
BAC17122.1 (Putative cytochrome c-type biogenesis protein); gene:10740711 (Thioredoxin domain-containing protein); BAC17124.1 (Hypothetical protein); gene:10740713 (Uncharacterized protein); BAC17126.1 (Hypothetical protein); gene:10741430 (Uncharacterized protein); BAC17835.1 (Putative transposase); gene:10741432 (Uncharacterized protein); BAC17998.1 (Hypothetical protein); gene:10742035 (Uncharacterized protein); BAC18427.1 (Conserved hypothetical protein); BAC19262.1 (Conserved hypothetical protein); gene:10742898 (Hydrolase_4 domain-containing protein); BAC19264.1 (Putative fimbria-associated protein); gene:10742900 (Putative type 1 fimbrial protein); BAC19266.1 (Conserved hypothetical protein); gene:10742902 (Putative type 1 fimbrial protein); BAC19268.1 (Hypothetical protein); BAC19440.1 (Hypothetical protein); gene:10743078 (Uncharacterized protein); BAC19442.1 (Hypothetical protein); gene:10743080 (Uncharacterized protein); BAC19444.1 (Hypothetical protein); gene:10743082 (Putative integral membrane protein); gene:10743178 (FMN_red domain-containing protein); BAC19541.1 (Putative phosphoglycerate mutase); gene:10743181 (Putative amidase); BAC19544.1 (Conserved hypothetical protein); gene:10743183 (Uncharacterized protein); BAC19546.1 (Hypothetical protein); gene:10743185 (Putative type 1 fimbrial major subunit); BAC19548.1 (Putative fimbria-associated protein); gene:10743187 (Uncharacterized protein); BAC19550.1 (Hypothetical protein); gene:10743189 (Uncharacterized protein); BAC19552.1 (Putative peptidase); gene:10743191 (Uncharacterized protein); BAC19554.1 (Hypothetical protein); gene:10743193 (Putative transcription regulator); gene:10743195 (Uncharacterized protein); BAC19558.1 (Conserved hypothetical protein); BAC19713.1 (Putative tripeptide transporter); gene:10743354 (Transcriptional regulatory protein); BAC19715.1 (Putative sensor kinase); gene:10743356 (Putative integral membrane transport protein); BAC19717.1 (Hypothetical protein) -> Mostly uncharacterized, incl. Sortase C, and Collagen binding
BAC17122.1 (Putative cytochrome c-type biogenesis protein); gene:10740711 (Thioredoxin domain-containing protein); BAC17124.1 (Hypothetical protein); gene:10740713 (Uncharacterized protein); BAC17126.1 (Hypothetical protein); gene:10741430 (Uncharacterized protein); BAC17835.1 (Putative transposase); gene:10741432 (Uncharacterized protein); BAC17998.1 (Hypothetical protein); BAC19262.1 (Conserved hypothetical protein); gene:10742898 (Hydrolase_4 domain-containing protein); BAC19264.1 (Putative fimbria-associated protein); gene:10742900 (Putative type 1 fimbrial protein); BAC19266.1 (Conserved hypothetical protein); gene:10742902 (Putative type 1 fimbrial protein); BAC19268.1 (Hypothetical protein); BAC19440.1 (Hypothetical protein); gene:10743078 (Uncharacterized protein); BAC19442.1 (Hypothetical protein); gene:10743080 (Uncharacterized protein); BAC19444.1 (Hypothetical protein); gene:10743082 (Putative integral membrane protein); gene:10743178 (FMN_red domain-containing protein); BAC19541.1 (Putative phosphoglycerate mutase); gene:10743181 (Putative amidase); BAC19544.1 (Conserved hypothetical protein); gene:10743183 (Uncharacterized protein); BAC19546.1 (Hypothetical protein); gene:10743185 (Putative type 1 fimbrial major subunit); BAC19548.1 (Putative fimbria-associated protein); gene:10743187 (Uncharacterized protein); BAC19550.1 (Hypothetical protein); gene:10743189 (Uncharacterized protein) -> Mixed, incl. Sortase C, and Collagen binding
